# Protein translocation > chloroplast > thylakoid membrane Sec1 translocation system

Organism: Oryza sativa ssp. indica
Source: MapMan bin assignment (PLAZA 5.0)

Protein translocation > chloroplast > thylakoid membrane Sec1 translocation system > component SecA1 (1):
- OsR498G0100813800.01

Protein translocation > chloroplast > thylakoid membrane Sec1 translocation system > component SecE1 (2):
- OsR498G0816028300.01
- OsR498G0408011600.01

Identifier: 23.1.5
Parent bin: Protein translocation > chloroplast
Child terms with annotated genes: Protein translocation > chloroplast > thylakoid membrane Sec1 translocation system > component SecA1 (1); Protein translocation > chloroplast > thylakoid membrane Sec1 translocation system > component SecE1 (2)
